# Protein homeostasis > ubiquitin-proteasome system > ubiquitin-fold protein deconjugation > SUMO deconjugation > protease (ELS)

Organism: Brassica napus
Source: MapMan bin assignment (PLAZA 5.0)

Genes assigned to this bin (6):
A03p49390, A04p10120, A08p12010, BNapus_Darmor_BZH_scaffold_117p00160, C04p43590, C07p47470

Identifier: 19.2.3.2.1
Parent bin: Protein homeostasis > ubiquitin-proteasome system > ubiquitin-fold protein deconjugation > SUMO deconjugation
